Organism: Sorghum bicolor
Source: MapMan bin assignment (PLAZA 5.0)

Genes assigned to this bin (1):
- LOC8082379 (RNA-binding protein pno1)

MapMan bin: Protein biosynthesis > ribosome biogenesis > small ribosomal subunit (SSU) > SSU processome > pre-40S ribosomal subunit nuclear export > export factor (Dim2)
Identifier: 17.1.3.2.2.2
Parent bin: Protein biosynthesis > ribosome biogenesis > small ribosomal subunit (SSU) > SSU processome > pre-40S ribosomal subunit nuclear export
